MapMan bin: Chromatin organisation > post-translational histone modification > histone lysine methylation > histone methylation reader activities
Species: Oryza sativa ssp. indica
Database: MapMan bin assignment (PLAZA 5.0)
Identifier: 12.3.3.9
Parent bin: Chromatin organisation > post-translational histone modification > histone lysine methylation
Child terms with annotated genes: Chromatin organisation > post-translational histone modification > histone lysine methylation > histone methylation reader activities > histone H3K9 methylation reader (AGDP1) (1); Chromatin organisation > post-translational histone modification > histone lysine methylation > histone methylation reader activities > histone H3K36 methylation reader (EML) (3)

Chromatin organisation > post-translational histone modification > histone lysine methylation > histone methylation reader activities > histone H3K9 methylation reader (AGDP1) (1):
OsR498G0509674200.01

Chromatin organisation > post-translational histone modification > histone lysine methylation > histone methylation reader activities > histone H3K36 methylation reader (EML) (3):
OsR498G0409425700.01, OsR498G0815792700.01, OsR498G0916903600.01
